Drug metabolism - cytochrome P450 in Nocardia araoensis NBRC 100135
Subsystem of 1206722.4 (emmamglass/ProbioticsAndWomensHealth), a genome-scale metabolic model of Nocardia araoensis NBRC 100135. It holds 11 reactions and 30 genes.
The model file names no subsystems; reactions are grouped by the subsystem or pathway that their identifiers have in BiGG, VMH, KEGG or MetaCyc, so a group may be only a fragment of its pathway.
The model names genes by KEGG entries, such as paus:NCTC13651_01146. These are probably homologs, not this organism's own genes.

reaction | equation | compartment | EC | gene rule | PMID
rxn11834_c: 2-phenyl-1,3-propanediol monocarbamate:NAD+ oxidoreductase | 2-Phenyl-1,3-propanediol monocarbamate + NAD <=> 3-Carbamoyl-2-phenylpropionaldehyde + NADH + H+ | cytosol | 1.1.1.1 | paus:NCTC13651_01146 or hya:HY04AAS1_1631 or ncv:NCAV_1789 or msm:MSMEG_6616 or dga:DEGR_32970 or bxe:Bxe_C1266 or nog:GKE62_13780 or nfa:NFA_35620 or btk:BT9727_0165 or bts:Btus_1061 or noz:DMB37_13060 or trb:HB776_18375 or gob:Gobs_1778 or nah:F5544_20310 or lbj:LBJ_2359 or nad:NCTC11293_02548 or nfa:NFA_38820 | -
rxn11835_c: 3-carbamoyl-2-phenylpropionaldehyde:NAD+ oxidoreductase | H2O + NAD + 3-Carbamoyl-2-phenylpropionaldehyde <=> 3-Carbamoyl-2-phenylpropionic acid + NADH + 2 H+ | cytosol | 1.2.1.5 | rhb:NY08_3164 | -
rxn11838_c: 4-hydroxy-5-phenyltetrahydro-1,3-oxazin-2-one:NAD+ oxidoreductase | 4-Hydroxy-5-phenyltetrahydro-1,3-oxazin-2-one + NAD => 5-Phenyl-1,3-oxazinane-2,4-dione + NADH + H+ | cytosol | 1.1.1.1 | paus:NCTC13651_01146 or hya:HY04AAS1_1631 or ncv:NCAV_1789 or msm:MSMEG_6616 or dga:DEGR_32970 or bxe:Bxe_C1266 or nog:GKE62_13780 or nfa:NFA_35620 or btk:BT9727_0165 or bts:Btus_1061 or noz:DMB37_13060 or trb:HB776_18375 or gob:Gobs_1778 or nah:F5544_20310 or lbj:LBJ_2359 or nad:NCTC11293_02548 or nfa:NFA_38820 | -
rxn11809_c: alcophosphamide:NAD+ oxidoreductase | Aldophosphamide + NADH + H+ <=> Alcophosphamide + NAD | cytosol | 1.1.1.1 | paus:NCTC13651_01146 or hya:HY04AAS1_1631 or ncv:NCAV_1789 or msm:MSMEG_6616 or dga:DEGR_32970 or bxe:Bxe_C1266 or nog:GKE62_13780 or nfa:NFA_35620 or btk:BT9727_0165 or bts:Btus_1061 or noz:DMB37_13060 or trb:HB776_18375 or gob:Gobs_1778 or nah:F5544_20310 or lbj:LBJ_2359 or nad:NCTC11293_02548 or nfa:NFA_38820 | -
rxn12039_c: Demethylcitalopram:Oxygen Oxidoreductase(Deaminating)(Flavin-Containing) | Demethylcitalopram + H2O + O2 => Methanamine + Citalopram aldehyde + H2O2 | cytosol | 1.4.3.4 | nod:FOH10_20470 or roa:Pd630_LPD05929 or nfa:NFA_26430 or noz:DMB37_27810 | -
rxn12038_c: Citalopram:oxygen oxidoreductase(deaminating)(flavin-containing) | Citalopram + H2O + O2 <=> (CH3)2NH + H2O2 + Citalopram aldehyde | cytosol | 1.4.3.4 | nod:FOH10_20470 or roa:Pd630_LPD05929 or nfa:NFA_26430 or noz:DMB37_27810 | -
rxn11875_c: Didemethylcitalopram:Oxygen Oxidoreductase(Deaminating)(Flavin-Containing) | Didemethylcitalopram + H2O + O2 => NH3 + H2O2 + Citalopram aldehyde | cytosol | 1.4.3.4 | nod:FOH10_20470 or roa:Pd630_LPD05929 or nfa:NFA_26430 or noz:DMB37_27810 | -
rxn11794_c: tamoxifen,NADPH:oxygen oxidoreductase (N-oxide-forming) | Tamoxifen + NADPH + O2 <=> Tamoxifen N-oxide + H2O + NADP | cytosol | 1.14.13.8 | nbr:O3I_029205 or lbi:LEPBI_I0245 or amyc:CU254_15270 | -
rxn11808_c: 4-Glutathionyl Cyclophosphamide Hydrolase | GSH + Aldophosphamide <=> 4-Glutathionyl cyclophosphamide + H2O | cytosol | 2.5.1.18 | sye:Syncc9902_1396 or bbt:BBta_6889 or abs:AZOBR_p1130155 or bpyr:ABD05_02820 or hsi:BOX17_13615 | -
rxn11810_c: carboxyphosphamide:NAD+ oxidoreductase | H2O + NAD + Aldophosphamide <=> Carboxyphosphamide + NADH + 2 H+ | cytosol | 1.2.1.5 | rhb:NY08_3164 | -
rxn11811_c: carboxyphosphamide:NADP+ oxidoreductase | H2O + NADP + Aldophosphamide <=> NADPH + 2 H+ + Carboxyphosphamide | cytosol | 1.2.1.5 | rhb:NY08_3164 | -